L-phenylalanine biosynthesis in Bradyrhizobium daqingense

Class: Amino-acid biosynthesis. Proteins placed by automatic annotation (unreviewed entries).

Sub-pathway: phenylpyruvate from prephenate
Step 1 of 1: prephenate dehydratase (EC 4.2.1.51). Genes: IQ17_02494 (A0A562LHP6)
  prephenate + H(+) = 3-phenylpyruvate + CO2 + H2O [RHEA:21648]
